Organism: Pseudoalteromonas espejiana. Proteins placed by automatic annotation (unreviewed entries).

Sub-pathway: L-serine from 3-phospho-D-glycerate
Step 1 of 3: phosphoglycerate dehydrogenase (EC 1.1.1.95); 2-oxoglutarate reductase (EC 1.1.1.399). Genes: serA (PES01_08870, A0A510XSN9)
  (2R)-3-phosphoglycerate + NAD(+) = 3-phosphooxypyruvate + NADH + H(+) [RHEA:12641]
  (R)-2-hydroxyglutarate + NAD(+) = 2-oxoglutarate + NADH + H(+) [RHEA:49612]
Step 2 of 3: phosphoserine transaminase (EC 2.6.1.52). Genes: serC (PES01_31580, A0A510XZ67)
  O-phospho-L-serine + 2-oxoglutarate = 3-phosphooxypyruvate + L-glutamate [RHEA:14329]
  4-(phosphooxy)-L-threonine + 2-oxoglutarate = (R)-3-hydroxy-2-oxo-4-phosphooxybutanoate + L-glutamate [RHEA:16573]
Step 3 of 3: phosphoserine phosphatase (EC 3.1.3.3). Genes: PES01_08910 (A0A510XSP4)
  O-phospho-L-serine + H2O = L-serine + phosphate [RHEA:21208]
  O-phospho-D-serine + H2O = D-serine + phosphate [RHEA:24873]

Pathway: L-serine biosynthesis (amino-acid biosynthesis) in Pseudoalteromonas espejiana.
